Chorismate biosynthesis in Paenibacillus glacialis

Class: Metabolic intermediate biosynthesis. Proteins placed by automatic annotation (unreviewed entries).

Sub-pathway: chorismate from D-erythrose 4-phosphate and phosphoenolpyruvate
Step 2 of 7: 3-dehydroquinate synthase (EC 4.2.3.4). Genes: aroB (PGLA_06360, A0A168M6G4)
  7-phospho-2-dehydro-3-deoxy-D-arabino-heptonate = 3-dehydroquinate + phosphate [RHEA:21968]
Step 3 of 7: 3-dehydroquinate dehydratase (EC 4.2.1.10). Genes: aroQ (PGLA_05570, A0A168M2H5)
  3-dehydroquinate = 3-dehydroshikimate + H2O [RHEA:21096]
Step 4 of 7: shikimate dehydrogenase (NADP(+)) (EC 1.1.1.25); quinate/shikimate dehydrogenase [NAD(P)(+)] (EC 1.1.1.282); quinate/shikimate dehydrogenase (NAD(+)) (EC 1.1.1.24). Genes: aroE (PGLA_24225, A0A168D9X7)
  shikimate + NADP(+) = 3-dehydroshikimate + NADPH + H(+) [RHEA:17737]
  L-quinate + NAD(+) = 3-dehydroquinate + NADH + H(+) [RHEA:22364]
  shikimate + NAD(+) = 3-dehydroshikimate + NADH + H(+) [RHEA:17741]
Step 5 of 7: shikimate kinase (EC 2.7.1.71). Genes: aroK (PGLA_23235, A0A168DHL5)
  shikimate + ATP = 3-phosphoshikimate + ADP + H(+) [RHEA:13121]
Step 6 of 7: 3-phosphoshikimate 1-carboxyvinyltransferase (EC 2.5.1.19). Genes: aroA (PGLA_23230, A0A168D3R8)
  3-phosphoshikimate + phosphoenolpyruvate = 5-O-(1-carboxyvinyl)-3-phosphoshikimate + phosphate [RHEA:21256]
Step 7 of 7: chorismate synthase (EC 4.2.3.5). Genes: aroC (PGLA_06355, A0A168M6F0)
  5-O-(1-carboxyvinyl)-3-phosphoshikimate = chorismate + phosphate [RHEA:21020]
